Protein degradation > peptide tagging > Ubiquitin (UBQ)-anchor addition (ubiquitylation) > UBQ-ligase E3 activities > Cullin-based ubiquitylation complexes > CUL4-DDB1 ubiquitination complexes > COP10-DET1 (CDD) subcomplex > COP10 E2 conjugating component
Ostreococcus lucimarinus, MapMan bin assignment (Mercator4 X4, Ensembl Plants 39)

Identifier: 19.4.1.5.4.3.2.1
Parent bin: Protein degradation > peptide tagging > Ubiquitin (UBQ)-anchor addition (ubiquitylation) > UBQ-ligase E3 activities > Cullin-based ubiquitylation complexes > CUL4-DDB1 ubiquitination complexes > COP10-DET1 (CDD) subcomplex

Genes assigned to this bin (1):
- OSTLU_38392 (hypothetical protein)
